A KEGG organism pathway
Organism: Staphylococcus epidermidis RP62A (MRSE) (Prokaryotes > Bacteria > Bacilli > Staphylococcus)
The steps and any description are KEGG's general ones. This genome's genes are matched to them by orthology.

[Reaction sequence 1]
1. L-Glutamyl-tRNA(Glu) => (S)-4-Amino-5-oxopentanoate. L-Glutamyl-tRNA(Glu) + NADPH + H+ <=> (S)-4-Amino-5-oxopentanoate + tRNA(Glu) + NADP+ (R04109, EC 1.2.1.70). Catalysed by glutamyl-tRNA reductase: hemA (SERP1236).
2. (S)-4-Amino-5-oxopentanoate => 5-Aminolevulinate. 5-Aminolevulinate <=> (S)-4-Amino-5-oxopentanoate (R02272, EC 5.4.3.8). Catalysed by glutamate-1-semialdehyde 2,1-aminomutase: hemL-1 (SERP1231), hemL-2 (SERP1401).
3. 5-Aminolevulinate => Porphobilinogen. 2 5-Aminolevulinate <=> Porphobilinogen + 2 H2O (R00036, EC 4.2.1.24). Catalysed by porphobilinogen synthase: hemB (SERP1232).
4. Porphobilinogen => Hydroxymethylbilane. 4 Porphobilinogen + H2O <=> Hydroxymethylbilane + 4 Ammonia (R00084, EC 2.5.1.61). Catalysed by hydroxymethylbilane synthase: hemC (SERP1234).
5. Hydroxymethylbilane => Uroporphyrinogen III. Hydroxymethylbilane <=> Uroporphyrinogen III + H2O (R03165, EC 4.2.1.75). Catalysed by uroporphyrinogen-III synthase: hemD (SERP1233).
6. Uroporphyrinogen III => Coproporphyrinogen III. Uroporphyrinogen III <=> Coproporphyrinogen III + 4 CO2 (R03197, EC 4.1.1.37). Catalysed by uroporphyrinogen decarboxylase: hemE (SERP1368).
7. Coproporphyrinogen III => Coproporphyrin III. Coproporphyrinogen III + 3 Oxygen <=> Coproporphyrin III + 3 Hydrogen peroxide (R04178, EC 1.3.3.15). Catalysed by protoporphyrinogen/coproporphyrinogen III oxidase: hemG (SERP1366).
8. Coproporphyrin III => Fe-coproporphyrin III. Fe-coproporphyrin III + 2 H+ <=> Coproporphyrin III + Fe2+ (R11329, EC 4.99.1.9). Catalysed by protoporphyrin/coproporphyrin ferrochelatase: hemH (SERP1367).
9. Fe-coproporphyrin III => Heme. Fe-coproporphyrin III + 2 Hydrogen peroxide <=> Heme + 2 CO2 + 4 H2O (R11522, EC 1.3.98.5). Catalysed by hydrogen peroxide-dependent heme synthase: SERP0235.

[Reaction sequence 2 (genes listed for only part of it)]
1. L-Glutamate => L-Glutamyl-tRNA(Glu). Reaction R05578. No gene is listed for this step.
2. L-Glutamyl-tRNA(Glu) => (S)-4-Amino-5-oxopentanoate. Reaction R04109 (hemA), as in step 1 of reaction sequence 1.
3. (S)-4-Amino-5-oxopentanoate => 5-Aminolevulinate. Reaction R02272 (hemL-1, hemL-2), as in step 2 of reaction sequence 1.
4. 5-Aminolevulinate => Porphobilinogen. Reaction R00036 (hemB), as in step 3 of reaction sequence 1.
5. Porphobilinogen => Hydroxymethylbilane. Reaction R00084 (hemC), as in step 4 of reaction sequence 1.
6. Hydroxymethylbilane => Uroporphyrinogen III. Reaction R03165 (hemD), as in step 5 of reaction sequence 1.
7. Uroporphyrinogen III => Coproporphyrinogen III. Reaction R03197 (hemE), as in step 6 of reaction sequence 1.
8. Coproporphyrinogen III => Protoporphyrinogen IX. Reaction R03220 or R06895. No gene is listed for this step.
9. Protoporphyrinogen IX => Protoporphyrin. Protoporphyrinogen IX + 3 Oxygen <=> Protoporphyrin + 3 Hydrogen peroxide (R03222, EC 1.3.3.4). Catalysed by protoporphyrinogen/coproporphyrinogen III oxidase: hemG.
10. Protoporphyrin => Heme. Protoporphyrin + Fe2+ <=> Heme + 2 H+ (R00310, EC 4.98.1.1). Catalysed by protoporphyrin/coproporphyrin ferrochelatase: hemH.

[Reaction sequence 3 (genes listed for only part of it)]
1. L-Glutamyl-tRNA(Glu) => (S)-4-Amino-5-oxopentanoate. Reaction R04109 (hemA), as in step 1 of reaction sequence 1.
2. (S)-4-Amino-5-oxopentanoate => 5-Aminolevulinate. Reaction R02272 (hemL-1, hemL-2), as in step 2 of reaction sequence 1.
3. 5-Aminolevulinate => Porphobilinogen. Reaction R00036 (hemB), as in step 3 of reaction sequence 1.
4. Porphobilinogen => Hydroxymethylbilane. Reaction R00084 (hemC), as in step 4 of reaction sequence 1.
5. Hydroxymethylbilane => Uroporphyrinogen III. Reaction R03165 (hemD), as in step 5 of reaction sequence 1.
6. Uroporphyrinogen III => Precorrin 2. 2 S-Adenosyl-L-methionine + Uroporphyrinogen III <=> 2 S-Adenosyl-L-homocysteine + Precorrin 2 (R03194, EC 2.1.1.107). Catalysed by uroporphyrin-III C-methyltransferase: SERP1988, SERP2189.
7. Precorrin 2 => Sirohydrochlorin. Precorrin 2 + NAD+ <=> Sirohydrochlorin + NADH + H+ (R03947, EC 1.3.1.76). Catalysed by precorrin-2 dehydrogenase: SERP2188.
8. Sirohydrochlorin => Siroheme. Reaction R02864. No gene is listed for this step.

[Further reactions]
  Uroporphyrinogen I => Coproporphyrinogen I. Uroporphyrinogen I <=> Coproporphyrinogen I + 4 CO2 (R04972, EC 4.1.1.37). Catalysed by uroporphyrinogen decarboxylase: hemE.
  Heme => Heme O. Heme + H2O + trans,trans-Farnesyl diphosphate <=> Heme O + Diphosphate (R07411, EC 2.5.1.141). Catalysed by heme o synthase: ctaB (SERP0706).
  Heme O => Heme A. Heme O + H2O + 2 Acceptor <=> Heme A + 2 Reduced acceptor (R07412, EC 1.17.99.9). Catalysed by heme a synthase: ctaA (SERP0705).
  Heme => 5-Oxo-delta-bilirubin + Fe2+. Heme + 5 Reduced acceptor + 4 Oxygen <=> 5-Oxo-delta-bilirubin + Fe2+ + Formaldehyde + 5 Acceptor + 4 H2O (R10468, EC 1.14.99.48). Catalysed by heme oxygenase (staphylobilin-producing): SERP1773.

[Compounds on the reference map, across all species]
L-Glutamate; Heme; Glycine; L-Threonine; Cobamide coenzyme; 5-Aminolevulinate; Bilirubin; Biliverdin; Cytochrome c; Cob(II)alamin; Siroheme; Cob(I)alamin; Porphobilinogen; Aquacob(III)alamin; Hydroxymethylbilane; Uroporphyrinogen III; Protoporphyrinogen IX; Hemoglobin; Chlorophyllide; Protoporphyrin; Precorrin 2; Uroporphyrin III; 4,5-Dioxopentanoate; Cyanocobalamin; Protochlorophyllide; L-Glutamyl-tRNA(Glu); Transferrin[Fe(II)]2; Dimethylbenzimidazole; Transferrin[Fe(III)]2; (R)-1-Aminopropan-2-ol; Coproporphyrinogen III; Aminoimidazole ribotide; Magnesium protoporphyrin; (S)-4-Amino-5-oxopentanoate; D-1-Aminopropan-2-ol O-phosphate; Magnesium protoporphyrin monomethyl ester; N1-(5-Phospho-alpha-D-ribosyl)-5,6-dimethylbenzimidazole; Chlorophyll a; Chlorophyll b; Uroporphyrinogen I; Uroporphyrin I; Coproporphyrinogen I; Coproporphyrin I; Coproporphyrin III; Precorrin 3A; Cobyrinate; Cobinamide; alpha-Ribazole; Coenzyme F430; Sirohydrochlorin; Apoferritin; Apotransferrin; Oxyhemoglobin; Myoglobin; Cytochrome a; Catalase; Peroxidase; (3Z)-Phycocyanobilin; Bilirubin beta-diglucuronide; L-Urobilinogen; I-Urobilinogen; D-Urobilinogen; L-Urobilin; Urobilin; D-Urobilin; Pheophytin a; Bacteriopheophytin; (3Z)-Phycoerythrobilin; (3Z)-Phytochromobilin; Precorrin 6Y; Precorrin 6X; Hydrogenobyrinate; Precorrin 3B; Precorrin 4; Precorrin 8X; Precorrin 5; Hydrogenobyrinate a,c diamide; Cob(II)yrinate a,c diamide; Cob(I)yrinate a,c diamide; Adenosyl cobyrinate a,c diamide; Adenosyl cobyrinate hexaamide; Adenosyl cobinamide; Adenosyl cobinamide phosphate; Adenosine-GDP-cobinamide; Bacteriochlorophyll a; Bacteriochlorophyll b; Cobalt-sirohydrochlorin; Cobalt-precorrin 4; Cobalt-precorrin 6; Cobalt-dihydro-precorrin 6; Cobalt-precorrin 8; 15,16-Dihydrobiliverdin; 13(1)-Hydroxy-magnesium-protoporphyrin IX 13-monomethyl ester; 13(1)-Oxo-magnesium-protoporphyrin IX 13-monomethyl ester; Divinylprotochlorophyllide; Divinyl chlorophyllide a; Divinylchlorophyll a; Zn-Bacteriochlorophyll a; L-Threonine O-3-phosphate; Fe2+; Fe3+; Heme A; Heme O; Cobalt-precorrin 5A; Cobalt-precorrin 5B; Cobalt-precorrin 7; 7(1)-Hydroxychlorophyllide a; Chlorophyllide b; Cobalt-factor III; Pheophorbide a; Red chlorophyll catabolite; Pyropheophorbide a; Primary fluorescent chlorophyll catabolite; 7(1)-Hydroxychlorophyll a; 3-Vinylbacteriochlorophyllide a; 3-Hydroxyethylbacteriochlorophyllide a; 3-Hydroxyethylchlorophyllide a; Bacteriochlorophyllide a; Bacteriochlorophyllide b; 8-Ethyl-12-methyl-3-vinylbacteriochlorophyllide d; Bacteriochlorophyllide d; Bacteriochlorophyllide c; Bacteriochlorophyll d; Bacteriochlorophyll c; Ferritin; 5-Oxo-delta-bilirubin; Geranylgeranyl bacteriochlorophyllide a; Fe-coproporphyrin III; 8,12-Diethyl-3-vinylbacteriochlorophyllide d; 12-Ethyl-8-propyl-3-vinylbacteriochlorophyllide d; 12-Ethyl-8-isobutyl-3-vinylbacteriochlorophyllide d; 8-Ethyl-12-methylbacteriochlorophyllide d; 8,12-Diethylbacteriochlorophyllide d; 12-Ethyl-8-propylbacteriochlorophyllide d; 12-Ethyl-8-isobutylbacteriochlorophyllide d; Geranylgeranyl bacteriochlorophyllide b; Nickel-sirohydrochlorin; Nickel-sirohydrochlorin a,c-diamide; 15,17(3)-Seco-F430-17(3)-acid; Bacteriochlorophyllide e; Biliverdin-IX-delta; Biliverdin-IX-beta; 5-Hydroxybenzimidazole; 12,18-Didecarboxysiroheme; Dihydro-heme d1; Heme d1; 5-Methoxybenzimidazole; 5-Methoxy-6-methylbenzimidazole

The pathway described above: Porphyrin metabolism - Staphylococcus epidermidis RP62A (MRSE)
KEGG pathway ser00860
Class: Metabolism > Metabolism of cofactors and vitamins

Porphyrins are a group of chemical compounds with the backbone ring structure consisting of four linked pyrrole units. Metal complexes of porphyrins, as well as those of corrinoids with the one-carbon shorter ring structure, play important biological roles. They include iron-containing heme, magnesium-containing chlorophyll, nickel-containing coenzyme F430 and cobalt-containing cobamide (such as vitamin B12 coenzyme) as shown in this map.

[Modules complete in this genome]
  Heme biosynthesis, bacteria, glutamyl-tRNA => coproporphyrin III => heme (M00926)

[Related pathways]
  Purine metabolism; Alanine, aspartate and glutamate metabolism; Glycine, serine and threonine metabolism; Riboflavin metabolism
